One subsystem of EMBL GEMs Serinicoccus chungangensis CD08 5, a genome-scale metabolic model of Serinicoccus chungangensis CD08 5: 3 reactions and 5 genes.
The model file names no subsystems; reactions are grouped by the subsystem or pathway that their identifiers have in BiGG, VMH, KEGG or MetaCyc, so a group may be only a fragment of its pathway.

reaction | equation | compartment | EC | gene rule | PMID
Alanine racemase | L-Alanine ⇌ D-Alanine | cytosol | 5.1.1.1 | WP_058890825.1 | -
L-alanine transaminase | 2-Oxoglutarate + L-Alanine ⇌ L-Glutamate + Pyruvate | cytosol | 2.6.1.2 | WP_058890397.1 | -
Aspartate transaminase | 2-Oxoglutarate + L-Aspartate ⇌ L-Glutamate + Oxaloacetate | cytosol | 2.6.1.1 | WP_058889840.1 or WP_058890176.1 or WP_058890397.1 or WP_083518711.1 | -

Genes: WP_058890825.1, WP_058890397.1, WP_058889840.1, WP_058890176.1, WP_083518711.1

Subsystem: Alanine and Aspartate Metabolism